Organism: Cyprinus carpio carpio. Proteins placed by automatic annotation (unreviewed entries).

Member: gamma-glutamyltransferase (EC 2.3.2.2); glutathione gamma-glutamate hydrolase (EC 3.4.19.13). Genes: ENSCCRG00000071709.1 (A0A8C1C3P1)
  an N-terminal (5-L-glutamyl)-[peptide] + an alpha-amino acid = 5-L-glutamyl amino acid + an N-terminal L-alpha-aminoacyl-[peptide] [RHEA:23904]
  glutathione + H2O = L-cysteinylglycine + L-glutamate [RHEA:28807]
  an S-substituted glutathione + H2O = an S-substituted L-cysteinylglycine + L-glutamate [RHEA:59468]
Member: gamma-glutamyltransferase (EC 2.3.2.2); glutathione gamma-glutamate hydrolase (EC 3.4.19.13). Genes: ENSCCRG00000003077.2 (A0A8C0YHX8)
  an N-terminal (5-L-glutamyl)-[peptide] + an alpha-amino acid = 5-L-glutamyl amino acid + an N-terminal L-alpha-aminoacyl-[peptide] [RHEA:23904]
  an S-substituted glutathione + H2O = an S-substituted L-cysteinylglycine + L-glutamate [RHEA:59468]
  glutathione + H2O = L-cysteinylglycine + L-glutamate [RHEA:28807]
Member: glutathione gamma-glutamate hydrolase (EC 3.4.19.13); gamma-glutamyltransferase (EC 2.3.2.2). Genes: ENSCCRG00000071709.1 (A0A8C1C3D8)
  glutathione + H2O = L-cysteinylglycine + L-glutamate [RHEA:28807]
  an N-terminal (5-L-glutamyl)-[peptide] + an alpha-amino acid = 5-L-glutamyl amino acid + an N-terminal L-alpha-aminoacyl-[peptide] [RHEA:23904]
  an S-substituted glutathione + H2O = an S-substituted L-cysteinylglycine + L-glutamate [RHEA:59468]
Member: glutathione gamma-glutamate hydrolase (EC 3.4.19.13); gamma-glutamyltransferase (EC 2.3.2.2). Genes: ENSCCRG00000056902.1 (A0A8C1C3N1)
  an S-substituted glutathione + H2O = an S-substituted L-cysteinylglycine + L-glutamate [RHEA:59468]
  an N-terminal (5-L-glutamyl)-[peptide] + an alpha-amino acid = 5-L-glutamyl amino acid + an N-terminal L-alpha-aminoacyl-[peptide] [RHEA:23904]
  glutathione + H2O = L-cysteinylglycine + L-glutamate [RHEA:28807]
Other members. Genes: ENSCCRG00000003077.2 (A0A8C0Y6S4)

Pathway: glutathione metabolism (sulfur metabolism) in Cyprinus carpio carpio.
